Paraburkholderia_fungorum_MAG_03_testmultiplegenomes (TheMEMOLab/SalmonMicrobialGenomeAtlas_SMGA): Histidine metabolism
Organism: Paraburkholderia fungorum
17 reactions and 36 genes.
The model file names no subsystems; reactions are grouped by the subsystem or pathway that their identifiers have in BiGG, VMH, KEGG or MetaCyc, so a group may be only a fragment of its pathway.

1. 1 5 phospho D ribosyl ATP diphosphate phospho alpha D ribosyl transferase, EC 2.4.2.17
   ATP + 5-Phospho-alpha-D-ribose 1-diphosphate → H+ + Diphosphate + 1-(5-Phosphoribosyl)-ATP  (cytosol)
   Genes: Paraburkholderia_fungorum_MAG_03__testmultiplegenomes.RAST.CDS.1728 or Paraburkholderia_fungorum_MAG_03__testmultiplegenomes.RAST.CDS.3325

2. Phosphoribosyl ATP pyrophosphohydrolase, EC 3.6.1.31
   H2O + 1-(5-Phosphoribosyl)-ATP → 2 H+ + Diphosphate + 1-(5-Phosphoribosyl)-AMP  (cytosol)
   Genes: Paraburkholderia_fungorum_MAG_03__testmultiplegenomes.RAST.CDS.3334

3. 1 5 phospho D ribosyl AMP 1 6 hydrolase, EC 3.5.4.19
   H2O + 1-(5-Phosphoribosyl)-AMP ⇌ 1-(5-Phosphoribosyl)-5-[(5-phosphoribosylamino)methylideneamino]imidazole-4-carboxamide  (cytosol)
   Genes: Paraburkholderia_fungorum_MAG_03__testmultiplegenomes.RAST.CDS.3333

4. N 5 Phospho D ribosylformimino 5 amino 1 5 phospho D ribosyl 4 imidazolecarboxamide ketol isomerase, EC 5.3.1.16
   H+ + 1-(5-Phosphoribosyl)-5-[(5-phosphoribosylamino)methylideneamino]imidazole-4-carboxamide ⇌ 5-[(5-phospho-1-deoxyribulos-1-ylamino)methylideneamino]-1-(5-phosphoribosyl)imidazole-4-carboxamide  (cytosol)
   Genes: Paraburkholderia_fungorum_MAG_03__testmultiplegenomes.RAST.CDS.3331

5. R04558, EC 2.4.2.-, 4.1.3.-, 4.3.2.10
   L-Glutamine + 5-[(5-phospho-1-deoxyribulos-1-ylamino)methylideneamino]-1-(5-phosphoribosyl)imidazole-4-carboxamide → 2 H+ + L-Glutamate + D-erythro-1-(Imidazol-4-yl)glycerol 3-phosphate + 5-Amino-1-(5-Phospho-D-ribosyl)imidazole-4-carboxamide  (cytosol)
   Genes: Paraburkholderia_fungorum_MAG_03__testmultiplegenomes.RAST.CDS.3330 or Paraburkholderia_fungorum_MAG_03__testmultiplegenomes.RAST.CDS.3332

6. D erythro 1 Imidazol 4 ylglycerol 3 phosphate hydro lyase, EC 4.2.1.19
   D-erythro-1-(Imidazol-4-yl)glycerol 3-phosphate → H2O + 3-(Imidazol-4-yl)-2-oxopropyl phosphate  (cytosol)
   Genes: Paraburkholderia_fungorum_MAG_03__testmultiplegenomes.RAST.CDS.3328

7. 5 Amino 2 oxopentanoate 2 oxoglutarate aminotransferase, EC 2.6.1.9
   2-Oxoglutarate + L-Histidinol phosphate ⇌ L-Glutamate + 3-(Imidazol-4-yl)-2-oxopropyl phosphate  (cytosol)
   Genes: (Paraburkholderia_fungorum_MAG_03__testmultiplegenomes.RAST.CDS.3327 or Paraburkholderia_fungorum_MAG_03__testmultiplegenomes.RAST.CDS.4926) and Paraburkholderia_fungorum_MAG_03__testmultiplegenomes.RAST.CDS.3690

8. N Formyl L glutamate amidohydrolase, EC 3.5.1.68
   H2O + nforglu ⇌ L-Glutamate + Formate  (cytosol)
   Genes: Paraburkholderia_fungorum_MAG_03__testmultiplegenomes.RAST.CDS.388

9. N Formimino L glutamate formiminohydrolase, EC 3.5.3.8
   L-Glutamate + Formamide → H2O + N-Formimidoyl-L-glutamate  (cytosol)
   Genes: Paraburkholderia_fungorum_MAG_03__testmultiplegenomes.RAST.CDS.2258

10. N Formimino L glutamate iminohydrolase, EC 3.5.3.13
   H2O + N-Formimidoyl-L-glutamate ⇌ Ammonium + nforglu  (cytosol)
   Genes: Paraburkholderia_fungorum_MAG_03__testmultiplegenomes.RAST.CDS.389

11. 4 imidazolone 5 propanoate amidohydrolase, EC 3.5.2.7
   H2O + H+ + 4-Imidazolone-5-propanoate → N-Formimidoyl-L-glutamate  (cytosol)
   Genes: Paraburkholderia_fungorum_MAG_03__testmultiplegenomes.RAST.CDS.390

12. 4 5 Dihydro 4 oxo 5 imidazolepropanoate hydro lyase, EC 4.2.1.49
   H+ + 4-Imidazolone-5-propanoate ⇌ H2O + Urocanate  (cytosol)
   Genes: Paraburkholderia_fungorum_MAG_03__testmultiplegenomes.RAST.CDS.392

13. L Histidinol phosphate phosphohydrolase, EC 3.1.3.15
   H2O + L-Histidinol phosphate → Phosphate + L-Histidinol  (cytosol)
   Genes: Paraburkholderia_fungorum_MAG_03__testmultiplegenomes.RAST.CDS.848

14. L Histidinol NAD plus oxidoreductase, EC 1.1.1.23
   Nicotinamide adenine dinucleotide + L-Histidinol ⇌ H+ + Nicotinamide adenine dinucleotide - reduced + histl_L  (cytosol)
   Genes: Paraburkholderia_fungorum_MAG_03__testmultiplegenomes.RAST.CDS.3326

15. L histidinal NAD plus oxidoreductase, EC 1.1.1.23
   H2O + Nicotinamide adenine dinucleotide + histl_L → 2 H+ + Nicotinamide adenine dinucleotide - reduced + L-Histidine  (cytosol)
   Genes: Paraburkholderia_fungorum_MAG_03__testmultiplegenomes.RAST.CDS.3326

16. L histidine ammonia lyase urocanate forming, EC 4.3.1.3
   L-Histidine → Ammonium + Urocanate  (cytosol)
   Genes: Paraburkholderia_fungorum_MAG_03__testmultiplegenomes.RAST.CDS.5518 or Paraburkholderia_fungorum_MAG_03__testmultiplegenomes.RAST.CDS.394

17. Imidazole acetaldehyde NAD plus oxidoreductase, EC 1.2.1.3
   H2O + Nicotinamide adenine dinucleotide + Imidazole-4-acetaldehyde → 2 H+ + Nicotinamide adenine dinucleotide - reduced + Imidazole-4-acetate  (cytosol)
   Genes: Paraburkholderia_fungorum_MAG_03__testmultiplegenomes.RAST.CDS.5110 or Paraburkholderia_fungorum_MAG_03__testmultiplegenomes.RAST.CDS.3574 or Paraburkholderia_fungorum_MAG_03__testmultiplegenomes.RAST.CDS.5297 or Paraburkholderia_fungorum_MAG_03__testmultiplegenomes.RAST.CDS.4203 or Paraburkholderia_fungorum_MAG_03__testmultiplegenomes.RAST.CDS.5239 or Paraburkholderia_fungorum_MAG_03__testmultiplegenomes.RAST.CDS.6371 or Paraburkholderia_fungorum_MAG_03__testmultiplegenomes.RAST.CDS.6638 or Paraburkholderia_fungorum_MAG_03__testmultiplegenomes.RAST.CDS.1120 or Paraburkholderia_fungorum_MAG_03__testmultiplegenomes.RAST.CDS.6065 or Paraburkholderia_fungorum_MAG_03__testmultiplegenomes.RAST.CDS.4312 or Paraburkholderia_fungorum_MAG_03__testmultiplegenomes.RAST.CDS.3573 or Paraburkholderia_fungorum_MAG_03__testmultiplegenomes.RAST.CDS.5956 or Paraburkholderia_fungorum_MAG_03__testmultiplegenomes.RAST.CDS.5848 or Paraburkholderia_fungorum_MAG_03__testmultiplegenomes.RAST.CDS.3015 or Paraburkholderia_fungorum_MAG_03__testmultiplegenomes.RAST.CDS.6050 or Paraburkholderia_fungorum_MAG_03__testmultiplegenomes.RAST.CDS.2176